MapMan bin: Protein homeostasis > proteolysis > serine-type peptidase activities > S49-class plastidial protease (SppA)
Species: Marchantia polymorpha
Database: MapMan bin assignment (MapMan store resource 538)
Identifier: 19.4.2.5
Parent bin: Protein homeostasis > proteolysis > serine-type peptidase activities

Genes assigned to this bin (1):
- mapoly0008s0093
